# ABC transporters - Burkholderia mayonis
KEGG pathway buu02010
Organism: Burkholderia mayonis (Prokaryotes > Bacteria > Betaproteobacteria > Burkholderia)
Projected from a reference pathway through KEGG orthologs, so not all of it need apply to this organism.
Class: Environmental Information Processing > Membrane transport

Interactions and regulation (reference wiring, genes placed by orthology):
- Sulfate/Thiosulfate is linked to the complex of WS70_07925 [cysA] + WS70_07920 [cysW] + WS70_07915 [cysU] + WS70_15685 [cysP] (relation type not given).
- Orthophosphate is linked to the complex of WS70_10910 [pstB] + pstA + pstC + WS70_10925 [pstS] (relation type not given).
- L-Lysine/L-Arginine/L-Ornithine is linked to the complex of WS70_00650 [argT]/WS70_05795 [argT]/WS70_18755 [argT] + WS70_05080 [hisQ]/WS70_05740 [hisQ]/WS70_22355 [hisQ] + WS70_05075 [hisM]/WS70_05745 [hisM]/WS70_22360 [hisM] + WS70_05070 [hisP]/WS70_05750 [hisP]/WS70_22365 [hisP] (relation type not given).
- L-Glutamine is linked to the complex of glnQ + glnP + glnH (relation type not given).
- L-Histidine is linked to the complex of WS70_05070 [hisP]/WS70_05750 [hisP]/WS70_22365 [hisP] + WS70_05080 [hisQ]/WS70_05740 [hisQ]/WS70_22355 [hisQ] + WS70_05075 [hisM]/WS70_05745 [hisM]/WS70_22360 [hisM] + WS70_05090 [hisJ] (relation type not given).
- Capsular polysaccharide is linked to the complex of WS70_03705 [kpsM] + WS70_03710 [kpsE] (relation type not given).
- Lipopolysaccharide is linked to the complex of WS70_13645 [wzt]/WS70_13660 [wzt] + WS70_13655 [wzm] (relation type not given).
- Taurine is linked to the complex of tauB + WS70_25105 [tauC] + tauA (relation type not given).
- Alkanesulfonate is linked to the complex of WS70_00220 [ssuB]/WS70_09460 [ssuB] + WS70_00215 [ssuC]/WS70_09465 [ssuC] + WS70_00225 [ssuA]/WS70_11465 [ssuA]/WS70_22105 [ssuA] (relation type not given).
- L-Glutamate/L-Aspartate is linked to the complex of artP + WS70_03165 [gltJ] + WS70_03170 [gltK] + WS70_03160 [gltI] (relation type not given).
- Lipo-oligosaccharide is linked to the complex of WS70_07880 [nodI] + WS70_07875 [nodJ] (relation type not given).
- Spermidine/Putrescine is linked to the complex of WS70_22815 [potB]/WS70_24185 [potB] + WS70_22820 [potC]/WS70_24180 [potC] + WS70_18035 [potD]/WS70_22825 [potD]/WS70_24175 [potD] (relation type not given).
- Fe3+ is linked to the complex of WS70_11345 [afuC]/WS70_19025 [afuC]/WS70_20840 [afuC] + WS70_11340 [afuB]/WS70_19030 [afuB]/WS70_20845 [afuB] + WS70_11335 [afuA]/WS70_19035 [afuA]/WS70_20850 [afuA] (relation type not given).
- Molybdate is linked to the complex of WS70_26365 [modC] + WS70_26360 [modB] + WS70_13900 [modA]/WS70_26355 [modA] (relation type not given).
- L-Cystine is linked to the complex of artP + WS70_09525 [tcyB]/WS70_13135 [tcyB] + WS70_09520 [tcyA]/WS70_13130 [tcyA] (relation type not given).
- Lipoprotein is linked to the complex of WS70_06355 [lolD] + WS70_06350 [lolC_E_F] (relation type not given).
- Putrescine is linked to the complex of WS70_09000 [potI]/WS70_19735 [potI] + WS70_09010 [potG]/WS70_19745 [potG] + WS70_09015 [potF]/WS70_19750 [potF] + WS70_09005 [potH]/WS70_19740 [potH] (relation type not given).
- 2-Aminoethylphosphonate is linked to the complex of WS70_19230 [phnV] + WS70_19220 [phnT] + WS70_19215 [phnS] + WS70_19225 [phnU] (relation type not given).
- Lipopolysaccharide is linked to the complex of WS70_14865 [lptB] + WS70_04770 [lptG] + WS70_04775 [lptF] (relation type not given).
- Maltose/Maltodextrin is linked to WS70_04170 [malK] group (WS70_04170 [malK], WS70_16430 [malK], WS70_13095 [msmX], WS70_23820 [msmX]) (relation type not given).
- Betaine/Choline/L-Proline is linked to the complex of WS70_24760 [proV] + WS70_24755 [proW] + WS70_20280 [proX]/WS70_20315 [proX]/WS70_24745 [proX] (relation type not given).
- Betaine/Choline/L-Proline is linked to the complex of WS70_08375 [opuA] + WS70_08370 [opuBD]/WS70_08380 [opuBD] + WS70_08385 [opuC] (relation type not given).
- Galactose oligosaccharide/Cyclomaltodextrin/Maltodextrin is linked to WS70_04170 [malK] group (relation type not given).
- L-Valine/L-Leucine/L-Isoleucine is linked to the complex of livF group (livF, WS70_00175 [livF], WS70_00480 [livF], WS70_00520 [livF], WS70_04660 [livF], WS70_10200 [livF]) + livG group (livG, WS70_00515 [livG], WS70_10205 [livG], WS70_00170 [livG], WS70_00475 [livG], WS70_04655 [livG]) + livM group (livM, WS70_00165 [livM], WS70_00495 [livM], WS70_04650 [livM]) + WS70_00160 [livH] group (WS70_00160 [livH], WS70_00490 [livH], WS70_00510 [livH], WS70_04645 [livH], WS70_10210 [livH], WS70_20365 [livH]) + WS70_00155 [livK] group (WS70_00155 [livK], WS70_00485 [livK], WS70_00500 [livK], WS70_00505 [livK], WS70_00625 [livK], WS70_01150 [livK], WS70_05690 [livK], WS70_11755 [livK], WS70_20360 [livK], WS70_21290 [livK], WS70_21680 [livK]) (relation type not given).
- Melibiose/Raffinose/Isomaltotriose is linked to WS70_13095 [msmX]/WS70_23820 [msmX] (relation type not given).
- Mannitol/D-Sorbitol is linked to the complex of WS70_04170 [malK] group + WS70_04160 [smoG] + WS70_04155 [smoF] + WS70_04150 [smoE] (relation type not given).
- D-Methionine is linked to the complex of WS70_12565 [metN]/WS70_18975 [metN] + WS70_12560 [metI] + WS70_12555 [metQ] group (WS70_12555 [metQ], WS70_15115 [metQ], WS70_18740 [metQ], WS70_18965 [metQ]) (relation type not given).
- Urea is linked to the complex of WS70_13495 [urtE] + WS70_13490 [urtD] + WS70_13485 [urtC] + WS70_13480 [urtB] + WS70_13475 [urtA] (relation type not given).
- Sucrose/Maltose/alpha,alpha-Trehalose is linked to WS70_13095 [msmX]/WS70_23820 [msmX] (relation type not given).
- Oligopeptide is linked to the complex of WS70_18210 [oppF] + oppD + WS70_18200 [oppC] + oppB + WS70_18190 [oppA] (relation type not given).
- Dipeptide/Heme/5-Aminolevulinate is linked to the complex of WS70_16345 [dppF] + dppD + WS70_16355 [dppC] + WS70_16360 [dppB] + WS70_15560 [dppA]/WS70_16365 [dppA] (relation type not given).
- alpha,alpha-Trehalose/Maltose is linked to WS70_04170 [malK]/WS70_16430 [malK] (relation type not given).
- Glutathione is linked to the complex of WS70_24340 [gsiA] + WS70_24320 [gsiD] + WS70_24325 [gsiC] + WS70_24335 [gsiB] (relation type not given).
- Cellobiose is linked to WS70_13095 [msmX]/WS70_23820 [msmX] (relation type not given).
- alpha-1,5-L-Arabinobiose/alpha-1,5-L-Arabinotriose/alpha-1,5-L-Arabinotetraose is linked to WS70_13095 [msmX]/WS70_23820 [msmX] (relation type not given).
- Chitobiose is linked to WS70_13095 [msmX]/WS70_23820 [msmX] (relation type not given).
- Phospholipid is linked to the complex of WS70_01895 [mlaF]/WS70_15425 [mlaF] + WS70_01900 [mlaE]/WS70_15430 [mlaE] + WS70_01915 [mlaC]/WS70_28600 [mlaC] + WS70_01905 [mlaD]/WS70_15420 [mlaD] + WS70_01920 [mlaB] (relation type not given).
- Fe(III)hydroxamate is linked to the complex of WS70_08160 [fhuD]/WS70_10545 [fhuD] + WS70_08150 [fhuB]/WS70_10550 [fhuB] + WS70_08145 [fhuC]/WS70_10540 [fhuC]/WS70_17455 [fhuC] (relation type not given).
- D-Glucose/D-Mannose is linked to the complex of WS70_13095 [msmX]/WS70_23820 [msmX] + WS70_13100 [gtsC] + WS70_13105 [gtsB] + WS70_13110 [gtsA] (relation type not given).
- L-Arabinose is linked to the complex of araG + araH + WS70_02935 [araF] (relation type not given).
- AI-2/D-Ribose/D-Xylose is linked to the complex of WS70_07940 [rbsA] group (WS70_07940 [rbsA], WS70_08100 [rbsA], WS70_22540 [rbsA], WS70_27940 [rbsA]) + WS70_07945 [rbsC] group (WS70_07945 [rbsC], WS70_08105 [rbsC], WS70_22530 [rbsC], WS70_22535 [rbsC], WS70_27945 [rbsC]) + WS70_07935 [rbsB] group (WS70_07935 [rbsB], WS70_08095 [rbsB], WS70_22545 [rbsB], WS70_27950 [rbsB]) (relation type not given).
- Xylitol is linked to the complex of WS70_18685 [xltA] + WS70_18690 [xltB] + WS70_18695 [xltC] (relation type not given).
- sn-Glycerol 3-phosphate is linked to the complex of WS70_01830 [ugpC] + WS70_01825 [ugpE] + WS70_01820 [ugpA] + WS70_01815 [ugpB] (relation type not given).

Genes:
- WS70_15685: thiosulfate transporter subunit [K02048]
- WS70_07910: sulfate transporter subunit [K23163]
- WS70_07915: sulfate transporter [K02046]
- WS70_07920: sulfate ABC transporter permease [K02047]
- WS70_07925: sulfate ABC transporter ATP-binding protein [K02045; EC 7.3.2.3]
- tauA (WS70_25115): taurine ABC transporter substrate-binding protein [K15551]
- WS70_25105: taurine ABC transporter permease [K15552]
- tauB (WS70_25110): taurine transporter ATP-binding subunit [K10831; EC 7.6.2.7]
- WS70_00225: nitrate ABC transporter substrate-binding protein [K15553]
- WS70_11465: ABC transporter substrate-binding protein [K15553]
- WS70_22105: sulfonate ABC transporter substrate-binding protein [K15553]
- WS70_00215: ABC transporter permease [K15554]
- WS70_09465: ABC transporter permease [K15554]
- WS70_00220: mannosyltransferase [K15555; EC 7.6.2.14]
- WS70_09460: aliphatic sulfonate ABC transporter ATP-binding protein [K15555; EC 7.6.2.14]
- WS70_13900: molybdenum ABC transporter substrate-binding protein [K02020]
- WS70_26355: molybdenum ABC transporter substrate-binding protein [K02020]
- WS70_26360: molybdenum ABC transporter permease [K02018]
- WS70_26365: ABC transporter ATP-binding protein [K02017; EC 7.3.2.5]
- WS70_11335: iron ABC transporter substrate-binding protein [K02012]
- WS70_19035: iron ABC transporter substrate-binding protein [K02012]
- WS70_20850: iron ABC transporter substrate-binding protein [K02012]
- WS70_11340: iron ABC transporter permease [K02011]
- WS70_19030: iron ABC transporter permease [K02011]
- WS70_20845: spermidine/putrescine ABC transporter permease [K02011]
- WS70_11345: ABC transporter [K02010; EC 7.2.2.7]
- WS70_19025: sugar ABC transporter [K02010; EC 7.2.2.7]
- WS70_20840: lipase [K02010; EC 7.2.2.7]
- WS70_18035: spermidine/putrescine ABC transporter substrate-binding protein [K11069]
- WS70_22825: spermidine/putrescine ABC transporter substrate-binding protein [K11069]
- WS70_24175: spermidine/putrescine ABC transporter substrate-binding protein [K11069]
- WS70_22820: ABC transporter permease [K11070]
- WS70_24180: ABC transporter permease [K11070]
- WS70_22815: ABC transporter permease [K11071]
- WS70_24185: hypothetical protein [K11071]
- WS70_09015: ABC transporter substrate-binding protein [K11073]
- WS70_19750: ABC transporter substrate-binding protein [K11073]
- WS70_09000: spermidine/putrescine ABC transporter permease [K11074]
- WS70_19735: spermidine/putrescine ABC transporter permease [K11074]
- WS70_09005: spermidine/putrescine ABC transporter permease [K11075]
- WS70_19740: spermidine/putrescine ABC transporter permease [K11075]
- WS70_09010: transporter [K11076; EC 7.6.2.16]
- WS70_19745: transporter [K11076; EC 7.6.2.16]
- WS70_19215: 2-aminoethylphosphonate ABC transporter substrate-binding protein [K11081]
- WS70_19230: phosphonate ABC transporter permease [K11082]
- WS70_19225: phosphonate ABC transporter permease [K11083]
- WS70_19220: 2-aminoethylphosphonate ABC transport system ATP-binding subunit PhnT [K11084]
- WS70_20280: glycine/betaine ABC transporter substrate-binding protein [K02002]
- WS70_20315: glycine/betaine ABC transporter substrate-binding protein [K02002]
- WS70_24745: glycine/betaine ABC transporter substrate-binding protein [K02002]
- WS70_24755: choline ABC transporter permease subunit [K02001]
- WS70_24760: glycine betaine/L-proline ABC transporter ATP-binding protein [K02000; EC 7.6.2.9]
- WS70_08385: ABC transporter [K05845]
- WS70_08370: ABC transporter permease [K05846]
- WS70_08380: ABC transporter permease [K05846]
- WS70_08375: amino acid ABC transporter ATP-binding protein [K05847; EC 7.6.2.9]
- WS70_04170: maltose/maltodextrin transporter ATP-binding protein [K10111; EC 7.5.2.-]
- WS70_16430: ABC transporter [K10111; EC 7.5.2.-]
- WS70_13095: sugar ABC transporter ATP-binding protein [K10112; EC 7.5.2.-]
- WS70_23820: sugar ABC transporter ATP-binding protein [K10112; EC 7.5.2.-]
- WS70_04150: sugar ABC transporter substrate-binding protein [K10227]
- WS70_04155: sugar ABC transporter permease [K10228]
- WS70_04160: sugar ABC transporter permease [K10229]
- WS70_01915: toluene tolerance protein [K07323]
- WS70_28600: ABC transporter [K07323]
- WS70_01905: outer membrane lipid asymmetry maintenance protein MlaD [K02067]
- WS70_15420: ABC transporter substrate-binding protein [K02067]
- WS70_01900: ABC transporter permease [K02066]
- WS70_15430: ABC transporter permease [K02066]
- WS70_01920: anti-anti-sigma factor [K07122]
- WS70_01895: ABC transporter ATP-binding protein [K02065]
- WS70_15425: ABC transporter ATP-binding protein [K02065]
- WS70_13110: sugar ABC transporter substrate-binding protein [K17315]
- WS70_13105: ABC transporter permease [K17316]
- WS70_13100: sugar ABC transporter permease [K17317]
- WS70_07935: LacI family transcriptional regulator [K10439]
- WS70_08095: LacI family transcriptional regulator [K10439]
- WS70_22545: sugar ABC transporter substrate-binding protein [K10439]
- WS70_27950: ABC transporter [K10439]
- WS70_07945: ABC transporter permease [K10440]
- WS70_08105: sugar ABC transporter permease [K10440]
- WS70_22530: branched-chain amino acid ABC transporter permease [K10440]
- WS70_22535: ABC transporter permease [K10440]
- WS70_27945: ribose ABC transporter permease [K10440]
- WS70_07940: sugar ABC transporter ATP-binding protein [K10441; EC 7.5.2.7]
- WS70_08100: ribonucleotide-diphosphate reductase subunit alpha [K10441; EC 7.5.2.7]
- WS70_22540: sugar ABC transporter [K10441; EC 7.5.2.7]
- WS70_27940: D-ribose transporter ATP-binding protein [K10441; EC 7.5.2.7]
- WS70_02935: sugar ABC transporter substrate-binding protein [K10537]
- araH (WS70_02945): L-arabinose transporter permease [K10538]
- araG (WS70_02940): L-arabinose transporter ATP-binding protein [K10539; EC 7.5.2.12]
- WS70_18695: sugar ABC transporter substrate-binding protein [K17205]
- WS70_18690: sugar ABC transporter permease [K17206]
- WS70_18685: D-ribose transporter ATP-binding protein [K17207]
- WS70_01815: glycerol-3-phosphate ABC transporter substrate-binding protein [K05813]
- WS70_01820: glycerol-3-phosphate transporter permease [K05814]
- WS70_01825: glycerol-3-phosphate transporter [K05815]
- WS70_01830: glycerol-3-phosphate ABC transporter ATP-binding protein [K05816; EC 7.6.2.10]
- WS70_10925: phosphate ABC transporter substrate-binding protein [K02040]
- pstC (WS70_10920): phosphate transporter permease subunit PstC [K02037]
- pstA (WS70_10915): phosphate transporter permease subunit PtsA [K02038]
- WS70_10910: phosphate ABC transporter ATP-binding protein [K02036; EC 7.3.2.1]
- WS70_00650: ABC transporter substrate-binding protein [K10013]
- WS70_05795: ABC transporter substrate-binding protein [K10013]
- WS70_18755: ABC transporter substrate-binding protein [K10013]
- WS70_05075: amino acid ABC transporter permease [K10015]
- WS70_05745: amino acid ABC transporter permease [K10015]
- WS70_22360: amino acid ABC transporter permease [K10015]
- WS70_05080: histidine ABC transporter permease [K10016]
- WS70_05740: histidine ABC transporter permease [K10016]
- WS70_22355: histidine ABC transporter permease [K10016]
- WS70_05070: amino acid transporter [K10017; EC 7.4.2.1]
- WS70_05750: amino acid transporter [K10017; EC 7.4.2.1]
- WS70_22365: amino acid transporter [K10017; EC 7.4.2.1]
- WS70_05090: ABC transporter substrate-binding protein [K10014]
- glnH (WS70_28710): glutamine ABC transporter substrate-bindnig protein [K10036]
- glnP (WS70_28705): glutamine ABC transporter permease [K10037]
- glnQ (WS70_28700): glutamine ABC transporter ATP-binding protein [K10038; EC 7.4.2.1]
- WS70_03160: ABC transporter [K10001]
- WS70_03170: amino acid ABC transporter permease [K10002]
- WS70_03165: amino acid ABC transporter permease [K10003]
- artP (WS70_03175): arginine transporter ATP-binding subunit [K10004; EC 7.4.2.1]
- WS70_09520: cysteine ABC transporter substrate-binding protein [K02424]
- WS70_13130: cysteine ABC transporter substrate-binding protein [K02424]
- WS70_09525: ABC transporter permease [K10009]
- WS70_13135: ABC transporter permease [K10009]
- artP (WS70_13140): arginine transporter ATP-binding subunit [K10010; EC 7.4.2.1]
- WS70_00155: branched-chain amino acid ABC transporter substrate-binding protein [K01999]
- WS70_00485: ABC transporter permease [K01999]
- WS70_00500: branched-chain amino acid ABC transporter substrate-binding protein [K01999]
- WS70_00505: branched-chain amino acid ABC transporter substrate-binding protein [K01999]
- WS70_00625: branched chain amino acid ABC transporter substrate-binding protein [K01999]
- WS70_01150: branched chain amino acid ABC transporter substrate-binding protein [K01999]
- WS70_05690: branched chain amino acid ABC transporter substrate-binding protein [K01999]
- WS70_11755: ABC transporter permease [K01999]
- WS70_20360: branched chain amino acid ABC transporter substrate-binding protein [K01999]
- WS70_21290: branched chain amino acid ABC transporter substrate-binding protein [K01999]
- WS70_21680: branched chain amino acid ABC transporter substrate-binding protein [K01999]
- WS70_00160: branched-chain amino acid ABC transporter permease [K01997]
- WS70_00490: ABC transporter permease [K01997]
- WS70_00510: ABC transporter permease [K01997]
- WS70_04645: ABC transporter permease [K01997]
- WS70_10210: ABC transporter permease [K01997]
- WS70_20365: branched-chain amino acid transporter permease subunit LivH [K01997]
- WS70_00165: ABC transporter permease [K01998]
- WS70_00495: ABC transporter permease [K01998]
- WS70_00515: hypothetical protein [K01995]
- WS70_04650: ABC transporter ATP-binding protein [K01998]
- WS70_10205: branched-chain amino acid ABC transporter permease [K01995]
- livM (WS70_20370): branched-chain amino acid ABC transporter permease [K01998]
- WS70_00170: branched-chain amino acid ABC transporter ATP-binding protein [K01995]
- WS70_00475: ABC transporter ATP-binding protein [K01995]
- WS70_04655: ABC transporter ATP-binding protein [K01995]
- livG (WS70_20375): ABC transporter ATP-binding protein [K01995]
- WS70_00175: ABC transporter ATP-binding protein [K01996]
- WS70_00480: ABC transporter ATP-binding protein [K01996]
- WS70_00520: ABC transporter ATP-binding protein [K01996]
- WS70_04660: ABC transporter ATP-binding protein [K01996]
- WS70_10200: ABC transporter ATP-binding protein [K01996]
- livF (WS70_20380): ABC transporter ATP-binding protein [K01996]
- WS70_12555: metal ABC transporter substrate-binding protein [K02073]
- WS70_15115: metal ABC transporter substrate-binding protein [K02073]
- WS70_18740: metal ABC transporter substrate-binding protein [K02073]
- WS70_18965: methionine ABC transporter substrate-binding protein [K02073]
- WS70_12560: DL-methionine transporter permease subunit [K02072]
- WS70_12565: phosphate ABC transporter ATP-binding protein [K02071]
- WS70_18975: hypothetical protein [K02071]
- WS70_13475: branched-chain amino acid ABC transporter substrate-binding protein [K11959]
- WS70_13480: urea ABC transporter permease [K11960]
- WS70_13485: urea ABC transporter permease subunit UrtC [K11961]
- WS70_13490: urea ABC transporter ATP-binding protein UrtD [K11962]
- WS70_13495: urea ABC transporter ATP-binding subunit UrtE [K11963]
- WS70_18190: peptide ABC transporter substrate-binding protein [K15580]
- oppB (WS70_18195): oligopeptide transporter permease [K15581]
- WS70_18200: peptide ABC transporter permease [K15582]
- oppD (WS70_18205): oligopeptide transporter ATP-binding component [K15583]
- WS70_18210: peptide ABC transporter ATP-binding protein [K10823]
- WS70_15560: peptide ABC transporter substrate-binding protein [K12368]
- WS70_16365: peptide ABC transporter substrate-binding protein [K12368]
- WS70_16360: peptide ABC transporter permease [K12369]
- WS70_16355: peptide transporter [K12370]
- dppD (WS70_16350): peptide ABC transporter ATP-binding protein [K12371]
- WS70_16345: peptide ABC transporter ATP-binding protein [K12372]
- WS70_24335: glutathione ABC transporter substrate-binding protein [K13889]
- WS70_24325: glutathione ABC transporter permease [K13890]
- WS70_24320: glutathione ABC transporter permease [K13891]
- WS70_24340: glutathione ABC transporter ATP-binding protein [K13892]
- WS70_06620: peptide ABC transporter substrate-binding protein [K13893]
- WS70_28550: peptide ABC transporter substrate-binding protein [K13893]
- WS70_06625: microcin ABC transporter permease [K13894]
- WS70_28545: microcin ABC transporter permease [K13894]
- WS70_06630: peptide ABC transporter permease [K13895]
- WS70_28540: peptide ABC transporter permease [K13895]
- WS70_06635: microcin ABC transporter ATP-binding protein [K13896]
- WS70_28535: microcin ABC transporter ATP-binding protein [K13896]
- WS70_08160: iron siderophore-binding protein [K23227]
- WS70_10545: ABC transporter substrate-binding protein [K23227]
- WS70_08150: iron ABC transporter [K23228]
- WS70_10550: iron ABC transporter [K23228]
- WS70_08145: ABC transporter [K10829; EC 7.2.2.16]
- WS70_10540: iron-hydroxamate transporter ATP-binding subunit [K10829; EC 7.2.2.16]
- WS70_17455: iron dicitrate ABC transporter ATP-binding protein [K10829; EC 7.2.2.16]
- WS70_03710: hypothetical protein [K10107]
- WS70_03705: hypothetical protein [K09688]
- WS70_13655: ABC transporter permease [K09690]
- WS70_13645: ABC transporter ATP-binding protein [K09691; EC 7.5.2.14]
- WS70_13660: ABC transporter ATP-binding protein [K09691; EC 7.5.2.14]
- WS70_07875: nodulation protein NodJ [K09694]
- WS70_07880: nodulation factor ABC transporter ATP-binding protein NodI [K09695]
- WS70_06350: cell division protein FtsX [K09808]
- WS70_06355: lipoprotein ABC transporter ATP-binding protein [K09810; EC 7.6.2.-]
- WS70_04775: LPS export ABC transporter permease LptF [K07091]
- WS70_04770: LPS export ABC transporter permease LptG [K11720]
- WS70_14865: LPS export ABC transporter ATP-binding protein [K06861; EC 7.5.2.5]
- WS70_18340: ABC transporter ATP-binding protein [K14698; EC 7.-.-.-]
- WS70_18345: ABC transporter permease [K14699; EC 7.-.-.-]
- WS70_12165: lipid A export permease/ATP-binding protein MsbA [K11085; EC 7.5.2.6]
- WS70_02225: ABC transporter [K13409]
- WS70_17765: ABC transporter [K13409]
- WS70_24075: ABC transporter permease [K13409]
- WS70_14465: metal ABC transporter permease [K24821]
- WS70_20520: macrolide transporter [K05685; EC 7.6.2.-]
- WS70_08175: peptide ABC transporter ATP-binding protein [K06160]
- WS70_10555: cyclic peptide transporter [K06160]
- WS70_01870: ABC transporter ATP-binding protein [K02471]
